# Ptn
Organism: Mus musculus (translated from human by orthology)
Modification: phosphorylation
Evidence: text mining, prediction, high-throughput screens or automatic expansion of pathway diagrams; not curated as such by hand; the effect may be indirect
Protein name: Pleiotrophin

Proteins and sites reported downstream:
Ptk2: Tyr397 [Sparser; PMID 21344482]; Tyr428 [Sparser; PMID 21344482]
Src: Tyr418 [NCI-PID; PMID 16908672, 8175719, 9553134]; Tyr424 [NCI-PID; PMID 16908672, 8175719, 9553134]